Aliivibrio_sp__A17_bc61__testmultiplegenomes_RAST_fbamodel_SEED_model (TheMEMOLab/SalmonMicrobialGenomeAtlas_SMGA), a genome-scale metabolic model of Aliivibrio sp.: subsystems with one or two reactions
The model file names no subsystems; reactions are grouped by the subsystem or pathway that their identifiers have in BiGG, VMH, KEGG or MetaCyc, so a group may be only a fragment of its pathway.

glycerol-3-phosphate to cytochrome bo oxidase electron transfer
- Glycerol-3-phosphate + Ubiquinone-8 => Glycerone-phosphate + Ubiquinol-8 in the cytosol_0. sn glycerol 3 phosphate ubiquinone 8 oxidoreductase (EC 1.1.5.3, 1.1.99.5), encoded by Aliivibrio_sp._A17_bc61__testmultiplegenomes.RAST.CDS.3095 or Aliivibrio_sp._A17_bc61__testmultiplegenomes.RAST.CDS.3103 or (Aliivibrio_sp._A17_bc61__testmultiplegenomes.RAST.CDS.3105 and Aliivibrio_sp._A17_bc61__testmultiplegenomes.RAST.CDS.3104).
- Glycerol-3-phosphate + 2-Demethylmenaquinone 8 => Glycerone-phosphate + 2-Demethylmenaquinol 8 in the cytosol_0. anaerobic glycerol 3 phosphate dehydrogenase (EC 1.1.5.3, 1.1.99.5), encoded by Aliivibrio_sp._A17_bc61__testmultiplegenomes.RAST.CDS.3095 or (Aliivibrio_sp._A17_bc61__testmultiplegenomes.RAST.CDS.3104 and Aliivibrio_sp._A17_bc61__testmultiplegenomes.RAST.CDS.3105).

(aminomethyl)phosphonate degradation
- H2O + PPi => 2 Phosphate + H+ in the cytosol_0. diphosphate phosphohydrolase (EC 3.6.1.1), encoded by Aliivibrio_sp._A17_bc61__testmultiplegenomes.RAST.CDS.3675.

Taurine and hypotaurine metabolism
- ATP + Acetate <=> ADP + Acetylphosphate in the cytosol_0. ATP:acetate phosphotransferase (EC 2.7.2.1, 2.7.2.15), encoded by Aliivibrio_sp._A17_bc61__testmultiplegenomes.RAST.CDS.489 or Aliivibrio_sp._A17_bc61__testmultiplegenomes.RAST.CDS.3825.
- Phosphate + Acetyl-CoA <=> CoA + Acetylphosphate in the cytosol_0. acetyl CoA phosphate acetyltransferase (EC 2.3.1.8), encoded by Aliivibrio_sp._A17_bc61__testmultiplegenomes.RAST.CDS.488.

glycerol degradation I
- Glycerol [cytosol_0] <=> Glycerol [extracellular_0]. glycerol transport in/out via diffusion reversible, encoded by Aliivibrio_sp._A17_bc61__testmultiplegenomes.RAST.CDS.3092.

Carbon fixation pathways in prokaryotes
- NADPH + Acrylyl-CoA <=> NADP + Propionyl-CoA in the cytosol_0. propanoyl CoA NADP plus 2 oxidoreductase (EC 1.3.1.-, 1.3.1.84), encoded by Aliivibrio_sp._A17_bc61__testmultiplegenomes.RAST.CDS.2341.
- FAD + Succinate + H+ => Fumarate + FADH2 in the cytosol_0. Succinate:(acceptor) oxidoreductase (EC 1.3.99.1), encoded by Aliivibrio_sp._A17_bc61__testmultiplegenomes.RAST.CDS.471 or Aliivibrio_sp._A17_bc61__testmultiplegenomes.RAST.CDS.470 or Aliivibrio_sp._A17_bc61__testmultiplegenomes.RAST.CDS.2093 or Aliivibrio_sp._A17_bc61__testmultiplegenomes.RAST.CDS.2094.

superoxide radicals degradation
- O2 + H2O2 => 2 H+ + 2 O2- in the cytosol_0. Superoxide:superoxide oxidoreductase (EC 1.15.1.1), encoded by Aliivibrio_sp._A17_bc61__testmultiplegenomes.RAST.CDS.595.

ATP biosynthesis
- ADP [cytosol_0] + Phosphate [cytosol_0] + 4 H+ [extracellular_0] <=> H2O [cytosol_0] + ATP [cytosol_0] + 3 H+ [cytosol_0]. F1 ATPase (EC 3.6.3.14, 7.1.2.2), encoded by Aliivibrio_sp._A17_bc61__testmultiplegenomes.RAST.CDS.2311 or Aliivibrio_sp._A17_bc61__testmultiplegenomes.RAST.CDS.2312 or (Aliivibrio_sp._A17_bc61__testmultiplegenomes.RAST.CDS.2307 and Aliivibrio_sp._A17_bc61__testmultiplegenomes.RAST.CDS.2310 and Aliivibrio_sp._A17_bc61__testmultiplegenomes.RAST.CDS.2308 and Aliivibrio_sp._A17_bc61__testmultiplegenomes.RAST.CDS.2314 and Aliivibrio_sp._A17_bc61__testmultiplegenomes.RAST.CDS.2306 and Aliivibrio_sp._A17_bc61__testmultiplegenomes.RAST.CDS.2309) or Aliivibrio_sp._A17_bc61__testmultiplegenomes.RAST.CDS.2313.

superpathway of methylglyoxal degradation
- D-Lactate + Ubiquinone-8 => Pyruvate + Ubiquinol-8 in the cytosol_0. D-lactate dehydrogenase (EC 1.1.-.-, 1.1.2.4, 1.1.5.-), encoded by Aliivibrio_sp._A17_bc61__testmultiplegenomes.RAST.CDS.734.

aerobic respiration I (cytochrome c)
- NADH + H+ + Ubiquinone-8 => NAD + Ubiquinol-8 in the cytosol_0. dihydronicotinamide adenine dinucleotide coenzyme Q reductase (EC 1.6.5.2, 1.6.5.3, 1.6.5.9), encoded by (Aliivibrio_sp._A17_bc61__testmultiplegenomes.RAST.CDS.2118 or Aliivibrio_sp._A17_bc61__testmultiplegenomes.RAST.CDS.834) or Aliivibrio_sp._A17_bc61__testmultiplegenomes.RAST.CDS.670 or Aliivibrio_sp._A17_bc61__testmultiplegenomes.RAST.CDS.2788.
- Succinate + Ubiquinone-8 => Fumarate + Ubiquinol-8 in the cytosol_0. fumarate reductase complex ie FRD involved in anaerobic respiration repressed in aerobic respiration (EC 1.3.5.1, 1.3.99.1), encoded by Aliivibrio_sp._A17_bc61__testmultiplegenomes.RAST.CDS.2091 or (Aliivibrio_sp._A17_bc61__testmultiplegenomes.RAST.CDS.2093 and Aliivibrio_sp._A17_bc61__testmultiplegenomes.RAST.CDS.2094 and Aliivibrio_sp._A17_bc61__testmultiplegenomes.RAST.CDS.471 and Aliivibrio_sp._A17_bc61__testmultiplegenomes.RAST.CDS.470) or Aliivibrio_sp._A17_bc61__testmultiplegenomes.RAST.CDS.473 or Aliivibrio_sp._A17_bc61__testmultiplegenomes.RAST.CDS.472 or Aliivibrio_sp._A17_bc61__testmultiplegenomes.RAST.CDS.2092.

sedoheptulose bisphosphate bypass
- ATP + Sedoheptulose7-phosphate => ADP + H+ + Sedoheptulose 1,7-bisphosphate in the cytosol_0. ATP:Sedoheptulose 7-phosphate 1-phosphotransferase (EC 2.7.1.11), encoded by Aliivibrio_sp._A17_bc61__testmultiplegenomes.RAST.CDS.2097.

pentose phosphate pathway (oxidative branch) I
- NADP + D-glucose-6-phosphate => NADPH + H+ + 6-phospho-D-glucono-1-5-lactone in the cytosol_0. D glucose 6 phosphate NADP plus 1 oxidoreductase (EC 1.1.1.363, 1.1.1.49), encoded by Aliivibrio_sp._A17_bc61__testmultiplegenomes.RAST.CDS.3625.

methanogenesis from H2 and CO2
- H2O + Formyl-methanofurans + 2 Oxidizedferredoxin <=> CO2 + H+ + Methanofurans + 2 Reducedferredoxin in the cytosol_0. rxn46184_c0 (EC 1.2.7.12), encoded by Aliivibrio_sp._A17_bc61__testmultiplegenomes.RAST.CDS.1365 or Aliivibrio_sp._A17_bc61__testmultiplegenomes.RAST.CDS.1764.

Biosynthesis of siderophore group nonribosomal peptides
- H2O + Isochorismate => Pyruvate + 2,3-Dihydroxy-2,3-dihydrobenzoate in the cytosol_0. Isochorismate pyruvate-hydrolase (EC 3.3.2.1), encoded by Aliivibrio_sp._A17_bc61__testmultiplegenomes.RAST.CDS.3487 or Aliivibrio_sp._A17_bc61__testmultiplegenomes.RAST.CDS.2918.

S-adenosyl-L-methionine cycle I
- S-Ribosylhomocysteine => Homocysteine + 4-5-dihydroxy-2-3-pentanedione in the cytosol_0. S ribosylhomocysteine lyase (EC 4.4.1.21), encoded by Aliivibrio_sp._A17_bc61__testmultiplegenomes.RAST.CDS.173.

Pentose and glucuronate interconversions
- UTP + Glucose-1-phosphate => PPi + UDP-glucose in the cytosol_0. UTP:alpha-D-glucose-1-phosphate uridylyltransferase (EC 2.7.7.9), encoded by Aliivibrio_sp._A17_bc61__testmultiplegenomes.RAST.CDS.2675.
- H2O + 2 NAD + UDP-glucose <=> 2 NADH + 3 H+ + UDPglucuronate in the cytosol_0. UDP glucose NAD plus 6 oxidoreductase (EC 1.1.1.22), encoded by Aliivibrio_sp._A17_bc61__testmultiplegenomes.RAST.CDS.2524 or Aliivibrio_sp._A17_bc61__testmultiplegenomes.RAST.CDS.2501 or Aliivibrio_sp._A17_bc61__testmultiplegenomes.RAST.CDS.2525.

superpathway of (Kdo)2-lipid A biosynthesis
- D-Arabinose5-phosphate <=> D-Ribulose5-phosphate in the cytosol_0. D arabinose 5 phosphate aldose ketose isomerase (EC 5.3.1.13), encoded by Aliivibrio_sp._A17_bc61__testmultiplegenomes.RAST.CDS.2726.

Lipid A-core biosynthesis (E. coli K-12)
- 3 H+ + kdo2-lipid a + ADP-L-glycero-D-manno-heptose <=> ADP + heptosyl-kdo2-lipidA in the cytosol_0. heptosyltransferase I (LPS core synthesis) (EC 2.4.-.-), encoded by Aliivibrio_sp._A17_bc61__testmultiplegenomes.RAST.CDS.2456.
- ADP-L-glycero-D-manno-heptose + heptosyl-kdo2-lipidA <=> ADP + heptosyl-heptosyl-kdo2-lipidA in the cytosol_0. heptosyltransferase II (LPS core synthesis) (EC 2.-.-.-), encoded by Aliivibrio_sp._A17_bc61__testmultiplegenomes.RAST.CDS.2463.

spermine and spermidine degradation I
- Acetyl-CoA + Spermidine => CoA + H+ + N1-Acetylspermidine in the cytosol_0. Spermidine acetyltransferase (EC 2.3.1.57), encoded by Aliivibrio_sp._A17_bc61__testmultiplegenomes.RAST.CDS.3325.

Inositol phosphate metabolism
- H2O + Inositol 1-phosphate => Phosphate + L-Inositol in the cytosol_0. 1D myo Inositol 1 phosphate phosphohydrolase (EC 3.1.3.25), encoded by Aliivibrio_sp._A17_bc61__testmultiplegenomes.RAST.CDS.239.
- H2O + Inositol 4-phosphate => Phosphate + L-Inositol in the cytosol_0. 1D myo Inositol 4 phosphate phosphohydrolase (EC 3.1.3.25), encoded by Aliivibrio_sp._A17_bc61__testmultiplegenomes.RAST.CDS.239.

sporopollenin precursors biosynthesis
- H2O + Lauroyl-CoA => CoA + H+ + ddca in the cytosol_0. lauroyl CoA hydrolase (EC 3.1.2.2), encoded by Aliivibrio_sp._A17_bc61__testmultiplegenomes.RAST.CDS.1318.

Cyanoamino acid metabolism
- L-Glutamate + L-3-Cyanoalanine <=> H2O + gamma-Glutamyl-beta-cyanoalanine in the cytosol_0. (5-Glutamyl)-peptide:amino-acid 5-glutamyltransferase (EC 2.3.2.2), encoded by Aliivibrio_sp._A17_bc61__testmultiplegenomes.RAST.CDS.4117.

L-lysine biosynthesis I
- Pyruvate + L-Aspartate4-semialdehyde => 2 H2O + H+ + Dihydrodipicolinate in the cytosol_0. L Aspartate 4 semialdehyde hydro lyase adding pyruvate and cyclizing (EC 4.2.1.52), encoded by Aliivibrio_sp._A17_bc61__testmultiplegenomes.RAST.CDS.1693.

superpathway of phospholipid biosynthesis I (bacteria)
- Glycerol-3-phosphate + strcoa => CoA + 1-octadecanoyl-sn-glycerol 3-phosphate in the cytosol_0. acyl CoA sn glycerol 3 phosphate 1 O acyltransferase (EC 2.3.1.15), encoded by Aliivibrio_sp._A17_bc61__testmultiplegenomes.RAST.CDS.2194.

Tyrosine metabolism
- 5-Carboxymethyl-2-hydroxymuconate <=> 5-Carboxy-2-oxohept-3-enedioate in the cytosol_0. 5 Carboxymethyl 2 hydroxymuconate delta2 delta4 2 oxo delta3 isomerase (EC 5.3.3.10), encoded by Aliivibrio_sp._A17_bc61__testmultiplegenomes.RAST.CDS.2535.

Lipoic acid metabolism
- ATP + Lipoate => PPi + Lipoyl-AMP in the cytosol_0. ATP:lipoate adenylyltransferase (EC 2.7.7.63), encoded by Aliivibrio_sp._A17_bc61__testmultiplegenomes.RAST.CDS.1366.
- ATP + (R)-Lipoic acid => PPi + Lipoyl-AMP in the cytosol_0. ATP:lipoate adenylyltransferase (EC 2.7.7.63), encoded by Aliivibrio_sp._A17_bc61__testmultiplegenomes.RAST.CDS.1366.

rubber biosynthesis
- Isopentenyldiphosphate + Farnesyldiphosphate => PPi + H+ + trans,trans,cis-Geranylgeranyl diphosphate in the cytosol_0. Farnesyl diphosphate Isopentenyl diphosphate farnesyl cistransferase (EC 2.5.1.-), encoded by Aliivibrio_sp._A17_bc61__testmultiplegenomes.RAST.CDS.1735.

glycerol degradation V
- Phosphoenolpyruvate + Glycerone <=> Pyruvate + Glycerone-phosphate in the cytosol_0. Phosphoenolpyruvate:glycerone phosphotransferase (EC 2.7.1.121), encoded by Aliivibrio_sp._A17_bc61__testmultiplegenomes.RAST.CDS.1670.

formaldehyde oxidation II (glutathione-dependent)
- NADP + S-(Hydroxymethyl)glutathione <=> NADPH + H+ + S-Formylglutathione in the cytosol_0. S-(hydroxymethyl)glutathione:NADP+ oxidoreductase (EC 1.1.1.284), encoded by Aliivibrio_sp._A17_bc61__testmultiplegenomes.RAST.CDS.276 or Aliivibrio_sp._A17_bc61__testmultiplegenomes.RAST.CDS.272.

heterolactic fermentation
- NAD + 6-Phospho-D-gluconate => NADH + CO2 + D-Ribulose5-phosphate in the cytosol_0. rxn11040 (EC 1.1.1.343, 1.1.1.44), encoded by Aliivibrio_sp._A17_bc61__testmultiplegenomes.RAST.CDS.3623.

adenosylcobalamin biosynthesis II (aerobic)
- S-Adenosyl-L-methionine + UroporphyrinogenIII <=> S-Adenosyl-homocysteine + H+ + Precorrin 1 in the cytosol_0. S-adenosyl-L-methionine:uroporphyrinogen-III C-methyltransferase (EC 2.1.1.107), encoded by Aliivibrio_sp._A17_bc61__testmultiplegenomes.RAST.CDS.425.
- S-Adenosyl-L-methionine + Precorrin 1 <=> S-Adenosyl-homocysteine + Precorrin 2 in the cytosol_0. S-adenosyl-L-methionine:precorrin-1 C-methyltransferase (EC 2.1.1.107), encoded by Aliivibrio_sp._A17_bc61__testmultiplegenomes.RAST.CDS.425.

D-Alanine metabolism
- L-Alanine <=> D-Alanine in the cytosol_0. alanine racemase (EC 5.1.1.1), encoded by Aliivibrio_sp._A17_bc61__testmultiplegenomes.RAST.CDS.2625.
- ATP + 2 D-Alanine => ADP + Phosphate + H+ + Ala-Ala in the cytosol_0. D-AlanineD-Alanine ligase (ADP-forming) (EC 6.3.2.4), encoded by Aliivibrio_sp._A17_bc61__testmultiplegenomes.RAST.CDS.3563.

Butanoate metabolism
- ATP + CoA + Acetoacetate => PPi + AMP + H+ + Acetoacetyl-CoA in the cytosol_0. Acetoacetate:CoA ligase (AMP-forming) (EC 6.2.1.16), encoded by Aliivibrio_sp._A17_bc61__testmultiplegenomes.RAST.CDS.159 or Aliivibrio_sp._A17_bc61__testmultiplegenomes.RAST.CDS.1463 or Aliivibrio_sp._A17_bc61__testmultiplegenomes.RAST.CDS.2018 or Aliivibrio_sp._A17_bc61__testmultiplegenomes.RAST.CDS.2009.

Biosynthesis of unsaturated fatty acids
- H2O + strcoa => CoA + H+ + ocdca in the cytosol_0. Stearoyl CoA hydrolase (EC 3.1.2.2), encoded by Aliivibrio_sp._A17_bc61__testmultiplegenomes.RAST.CDS.1318.

Tryptophan metabolism
- 2-Amino-3-carboxymuconate semialdehyde => H2O + Quinolinate in the cytosol_0. rxn02989, encoded by unknown gene.

ophiobolin F biosynthesis
- Isopentenyldiphosphate + Geranylgeranyl diphosphate => PPi + H+ + pendp in the cytosol_0. geranylgeranyl diphosphate isopentenyl diphosphate transtransferase (EC 2.5.1.81), encoded by Aliivibrio_sp._A17_bc61__testmultiplegenomes.RAST.CDS.2602.

enterobacterial common antigen biosynthesis
- UDP-N-acetylglucosamine + Undecaprenylphosphate <=> UMP + Undecaprenyl diphospho N-acetyl-glucosamine in the cytosol_0. UDP N acetyl D glucosamine undecaprenyl phosphate N acetyl D glucosamine phosphotransferase (EC 2.7.8.33), encoded by Aliivibrio_sp._A17_bc61__testmultiplegenomes.RAST.CDS.2502 or Aliivibrio_sp._A17_bc61__testmultiplegenomes.RAST.CDS.2503.

long-chain fatty acid activation
- ATP + CoA + ocdca => PPi + AMP + H+ + strcoa in the cytosol_0. acyl coenzyme A ligase (EC 6.2.1.3), encoded by Aliivibrio_sp._A17_bc61__testmultiplegenomes.RAST.CDS.2018 or Aliivibrio_sp._A17_bc61__testmultiplegenomes.RAST.CDS.2009 or Aliivibrio_sp._A17_bc61__testmultiplegenomes.RAST.CDS.159 or Aliivibrio_sp._A17_bc61__testmultiplegenomes.RAST.CDS.1463.
- ATP + CoA + Myristic acid => PPi + AMP + H+ + Myristoyl-CoA in the cytosol_0. acyl coenzyme A ligase (EC 6.2.1.3), encoded by Aliivibrio_sp._A17_bc61__testmultiplegenomes.RAST.CDS.1463 or Aliivibrio_sp._A17_bc61__testmultiplegenomes.RAST.CDS.159 or Aliivibrio_sp._A17_bc61__testmultiplegenomes.RAST.CDS.2009 or Aliivibrio_sp._A17_bc61__testmultiplegenomes.RAST.CDS.2018.

Caprolactam degradation
- H2O + 2-Oxepanone <=> H+ + 6-Hydroxyhexanoate in the cytosol_0. epsilon-Caprolactone lactonohydrolase (EC 3.1.1.-, 3.1.1.17), encoded by Aliivibrio_sp._A17_bc61__testmultiplegenomes.RAST.CDS.2787.

beta-Alanine metabolism
- NADH + 2 H+ + beta-Alanine <=> H2O + NAD + 3-Aminopropanal in the cytosol_0. 3 aminopropanal NAD plus oxidoreductase (EC 1.2.1.-, 1.2.1.19, 1.2.1.3), encoded by Aliivibrio_sp._A17_bc61__testmultiplegenomes.RAST.CDS.1433.
- ATP + beta-Alanine + Pantoate => PPi + AMP + 2 H+ + PAN in the cytosol_0. Pantoate beta alanine ligase AMP forming (EC 6.3.2.1), encoded by Aliivibrio_sp._A17_bc61__testmultiplegenomes.RAST.CDS.1924.

Aminobenzoate degradation
- H2O + 4-Nitrophenyl phosphate => Phosphate + PNP in the cytosol_0. 4-Nitrophenyl phosphate phosphohydrolase (EC 3.1.3.1, 3.1.3.2, 3.1.3.41), encoded by Aliivibrio_sp._A17_bc61__testmultiplegenomes.RAST.CDS.1145.

superpathway of histidine, purine, and pyrimidine biosynthesis
- S-Dihydroorotate + Ubiquinone-8 => Orotate + Ubiquinol-8 in the cytosol_0. S dihydroorotate quinone oxidoreductase (EC 1.3.3.1, 1.3.5.2), encoded by Aliivibrio_sp._A17_bc61__testmultiplegenomes.RAST.CDS.978.

9-decynoate biosynthesis
- ATP + Decanoate + ACP => PPi + AMP + H+ + Decanoyl-ACP in the cytosol_0. acyl-[acyl-carrier-protein] synthetase  (n-C10:0) (EC 6.2.1.20), encoded by Aliivibrio_sp._A17_bc61__testmultiplegenomes.RAST.CDS.1421 or (Aliivibrio_sp._A17_bc61__testmultiplegenomes.RAST.CDS.498 or Aliivibrio_sp._A17_bc61__testmultiplegenomes.RAST.CDS.499 or Aliivibrio_sp._A17_bc61__testmultiplegenomes.RAST.CDS.1502).

superpathway of purine nucleotides de novo biosynthesis II
- ATP + Formate + GAR => ADP + Phosphate + H+ + N-Formyl-GAR in the cytosol_0. glycinamide ribonucleotide transformylase (EC 2.1.2.-), encoded by Aliivibrio_sp._A17_bc61__testmultiplegenomes.RAST.CDS.1220.

thiamine diphosphate biosynthesis I (E. coli)
- 2 H+ + 4-Amino-2-methyl-5-diphosphomethylpyrimidine + (2R,5Z)-4-methyl-5-[2-(phosphonatooxy)ethylidene]-2,5-dihydro-1,3-thiazole-2-carboxylate => CO2 + PPi + Thiamine phosphate in the cytosol_0. thiamin phosphate synthase (EC 2.5.1.3), encoded by Aliivibrio_sp._A17_bc61__testmultiplegenomes.RAST.CDS.3223 or Aliivibrio_sp._A17_bc61__testmultiplegenomes.RAST.CDS.2353.

base-degraded thiamine salvage
- H2O + H+ + (4-amino-2-methylpyrimidin-5-yl)methanaminium <=> NH3 + Toxopyrimidine in the cytosol_0. 4-amino-5-aminomethyl-2-methylpyrimidine aminohydrolase (EC 3.5.99.2), encoded by Aliivibrio_sp._A17_bc61__testmultiplegenomes.RAST.CDS.3221.

thiazole biosynthesis II (aerobic bacteria)
- PPi + Adenylated-ThiS-Proteins => ATP + C-terminal Gly-Gly residue in the cytosol_0. ATP:[ThiS] adenylyltransferase (EC 2.7.7.73, 2.7.7.M15), encoded by Aliivibrio_sp._A17_bc61__testmultiplegenomes.RAST.CDS.2354.
- 2 H2O + H+ + (2R,5Z)-4-methyl-5-[2-(phosphonatooxy)ethylidene]-2,5-dihydro-1,3-thiazole-2-carboxylate + C-terminal Gly-Gly residue => 1-deoxy-D-xylulose5-phosphate + Iminoglycine + C-terminal Gly-NH-CH(2)-C(O)SH residue in the cytosol_0. thiazole synthase (EC 2.8.1.10), encoded by Aliivibrio_sp._A17_bc61__testmultiplegenomes.RAST.CDS.2356.

bis(guanylyl molybdenum cofactor) biosynthesis
- H+ + Molybdopterin + Mo-molybdopterin <=> H2O + bis(molybdenum cofactor) in the cytosol_0. rxn41683_c0, encoded by Aliivibrio_sp._A17_bc61__testmultiplegenomes.RAST.CDS.1127.
- 2 GTP + bis(molybdenum cofactor) <=> 2 PPi + bis(guanylyl molybdopterin) cofactor in the cytosol_0. rxn44539_c0 (EC 2.7.7.77), encoded by Aliivibrio_sp._A17_bc61__testmultiplegenomes.RAST.CDS.1127.

L-lysine degradation VII
- H2O2 + 2-Oxo-6-aminocaproate => H2O + CO2 + 5-Aminopentanoate in the cytosol_0. RXN-8243, encoded by unknown gene.

prenylated FMNH2 biosynthesis
- FMNH2 + DMAP <=> Phosphate + 3,3,4,5-tetramethyl-7-[(2S,3S,4R)-2,3,4-trihydroxy-5-(phosphonatooxy)pentyl]-2,3-dihydro-1H,7H-naphtho[1,8-fg]pteridine-9,11(8H,10H)-dione in the cytosol_0. rxn46694_c0 (EC 2.5.1.129), encoded by Aliivibrio_sp._A17_bc61__testmultiplegenomes.RAST.CDS.2591.

biotin biosynthesis II
- L-Lysine + 8-Amino-7-oxononanoate <=> 7-8-Diaminononanoate + Allysine in the cytosol_0. L-lysine:8-amino-7-oxononanoate aminotransferase (EC 2.6.1.105), encoded by Aliivibrio_sp._A17_bc61__testmultiplegenomes.RAST.CDS.3756.

thiazole biosynthesis I (facultative anaerobic bacteria)
- NADPH + S-Adenosyl-L-methionine + L-Tyrosine <=> NADP + L-Methionine + p-Cresol + 5'-Deoxyadenosine + Iminoglycine in the cytosol_0. rxn42709_c0 (EC 4.1.99.19), encoded by Aliivibrio_sp._A17_bc61__testmultiplegenomes.RAST.CDS.2357.

guanylyl molybdenum cofactor biosynthesis
- GTP + Mo-molybdopterin <=> PPi + MGD in the cytosol_0. MobA (EC 2.7.7.77), encoded by Aliivibrio_sp._A17_bc61__testmultiplegenomes.RAST.CDS.1127.

pyruvate fermentation to acetate and lactate I
- NAD + CoA + Pyruvate => NADH + CO2 + Acetyl-CoA in the cytosol_0. pyruvate:NAD+ 2-oxidoreductase (CoA-acetylating) (EC 1.2.1.-, 1.2.1.M10, 1.2.4.1), encoded by Aliivibrio_sp._A17_bc61__testmultiplegenomes.RAST.CDS.2056 or Aliivibrio_sp._A17_bc61__testmultiplegenomes.RAST.CDS.1935 or Aliivibrio_sp._A17_bc61__testmultiplegenomes.RAST.CDS.1932 or (Aliivibrio_sp._A17_bc61__testmultiplegenomes.RAST.CDS.1933 or Aliivibrio_sp._A17_bc61__testmultiplegenomes.RAST.CDS.1934).

S-methyl-5'-thioadenosine degradation III
- H2O + H+ + 5-Methylthioadenosine => NH3 + 5'-Deoxy-5'-methylthioinosine in the cytosol_0. S methyl 5 thioadenosine amidohydrolase (EC 3.5.4.31), encoded by Aliivibrio_sp._A17_bc61__testmultiplegenomes.RAST.CDS.846.

bis(tungstenpterin) cofactor biosynthesis
- H2O [cytosol_0] + ATP [cytosol_0] + tungstate [extracellular_0] => ADP [cytosol_0] + Phosphate [cytosol_0] + H+ [cytosol_0] + tungstate [cytosol_0]. tungstate transport via ABC system (periplasm) (EC 7.3.2.g), encoded by Aliivibrio_sp._A17_bc61__testmultiplegenomes.RAST.CDS.1126 or Aliivibrio_sp._A17_bc61__testmultiplegenomes.RAST.CDS.1125 or Aliivibrio_sp._A17_bc61__testmultiplegenomes.RAST.CDS.1124.

methylerythritol phosphate pathway I
- H2O + 1-Hydroxy-2-methyl-2-butenyl 4-diphosphate + Oxidized-flavodoxins <=> 2 H+ + 2-C-methyl-D-erythritol2-4-cyclodiphosphate + Reduced-flavodoxins in the cytosol_0. rxn43581_c0 (EC 1.17.7.3), encoded by Aliivibrio_sp._A17_bc61__testmultiplegenomes.RAST.CDS.254.

UDP-N-acetyl-beta-L-fucosamine biosynthesis
- UDP-2-acetamido-2,6-dideoxy-beta-L-talose <=> UDP-2-acetamido-2,6-dideoxy-L-galactose(2-) in the cytosol_0. UDP-2-acetamido-2,6-dideoxy-beta-L-talose 2-epimerase (EC 5.1.3.28), encoded by Aliivibrio_sp._A17_bc61__testmultiplegenomes.RAST.CDS.2519.

lipoate biosynthesis and incorporation III (Bacillus)
- Octanoyl-ACP + Gcv-H <=> H+ + ACP + N(6)-octanoyl-L-lysine residue in the cytosol_0. octanoyl:GcvH transferase (EC 2.3.1.181), encoded by Aliivibrio_sp._A17_bc61__testmultiplegenomes.RAST.CDS.395.

pyoverdine I biosynthesis
- NADPH + O2 + Ornithine <=> H2O + NADP + (2S)-2-azaniumyl-5-(hydroxyamino)pentanoate in the cytosol_0. rxn42682_c0 (EC 1.14.13.195), encoded by Aliivibrio_sp._A17_bc61__testmultiplegenomes.RAST.CDS.4026.

glycogen degradation I
- Phosphate + Maltotetraose => Glucose-1-phosphate + Amylotriose in the cytosol_0. maltodextrin phosphorylase (EC 2.4.1.1), encoded by Aliivibrio_sp._A17_bc61__testmultiplegenomes.RAST.CDS.3841.

iron reduction and absorption
- H+ + 2 Fe2+ + NAD <=> NADH + 2 fe3 in the cytosol_0. Fe2 plus NAD plus oxidoreductase (EC 1.16.1.7), encoded by unknown gene.